DTTP biosynthesis in Amycolatopsis antarctica

Class: Pyrimidine metabolism. Proteins placed by automatic annotation (unreviewed entries).

Member: thymidylate synthase (FAD) (EC 2.1.1.148). Genes: thyX (CFN78_04560, A0A263D7B6)
  dUMP + (6R)-5,10-methylene-5,6,7,8-tetrahydrofolate + NADPH + H(+) = dTMP + (6S)-5,6,7,8-tetrahydrofolate + NADP(+) [RHEA:29043]
